AGORA2 Lachnospiraceae nov ERR2221389: Glycolysis/gluconeogenesis
Organism: Lachnospiraceae nov ERR2221389
27 reactions and 42 genes.
Reactions are grouped by the subsystem they have in other AGORA2 strains.

- Ethanol + Nicotinamide adenine dinucleotide ⇌ Acetaldehyde + proton + Nicotinamide adenine dinucleotide - reduced in the cytoplasm. alcohol dehydrogenase (ethanol) (EC 1.1.1.1, 1.1.1.71), encoded by ERR2221389.contigs.RAST.CDS.2303 or ERR2221389.contigs.RAST.CDS.867 or ERR2221389.contigs.RAST.CDS.970 or ERR2221389.contigs.RAST.CDS.806. Rhea 25293; KEGG R00754; MetaNetX MNXR95725.
- Acetaldehyde + Water + Nicotinamide adenine dinucleotide → Acetate + 2 proton + Nicotinamide adenine dinucleotide - reduced in the cytoplasm. Aldehyde Dehydrogenase (Acetaldehyde, NAD) (EC 1.2.1.3, 1.2.1.5), encoded by ERR2221389.contigs.RAST.CDS.2286 or ERR2221389.contigs.RAST.CDS.4339. Rhea 25297; KEGG R00710; MetaNetX MNXR95749.
- D-Glycerate 2-phosphate ⇌ Water + Phosphoenolpyruvate in the cytoplasm. Enolase (EC 4.2.1.11), encoded by ERR2221389.contigs.RAST.CDS.2028. Rhea 10167; KEGG R00658; MetaNetX MNXR97932.
- ADP + proton + Phosphoenolpyruvate → ATP + Pyruvate in the cytoplasm. Pyruvate Kinase (EC 2.7.1.40), encoded by ERR2221389.contigs.RAST.CDS.494. Rhea 18160; KEGG R00200; MetaNetX MNXR103371.
- L-lactate + Nicotinamide adenine dinucleotide ⇌ proton + Nicotinamide adenine dinucleotide - reduced + Pyruvate in the cytoplasm. L-Lactate Dehydrogenase (EC 1.1.1.27), encoded by ERR2221389.contigs.RAST.CDS.4225 or ERR2221389.contigs.RAST.CDS.5395. Rhea 23447; KEGG R00703; MetaNetX MNXR101040.
- ATP + hydrogenphosphate + Pyruvate → AMP + proton + Phosphoenolpyruvate + Diphosphate in the cytoplasm. Pyruvate,phosphate dikinase. (EC 2.7.9.1), encoded by ERR2221389.contigs.RAST.CDS.765 or ERR2221389.contigs.RAST.CDS.2594. MetaNetX MNXR4389.
- ATP + D-Fructose 1-phosphate → ADP + D-Fructose 1,6-bisphosphate + proton in the cytoplasm. fructose-1-phosphate kinase (EC 2.7.1.56), encoded by ERR2221389.contigs.RAST.CDS.5990 and unknown gene. MetaNetX MNXR2301.
- D-Fructose 1,6-bisphosphate ⇌ Dihydroxyacetone phosphate + Glyceraldehyde 3-phosphate in the cytoplasm. Fructose-Bisphosphate Aldolase (EC 4.1.2.13), encoded by ERR2221389.contigs.RAST.CDS.2059 or ERR2221389.contigs.RAST.CDS.153 or ERR2221389.contigs.RAST.CDS.1354 or ERR2221389.contigs.RAST.CDS.842 or ERR2221389.contigs.RAST.CDS.3805. Rhea 14732; KEGG R01068; MetaNetX MNXR99459.
- Dihydroxyacetone phosphate ⇌ Glyceraldehyde 3-phosphate in the cytoplasm. Triose-Phosphate Isomerase (EC 5.3.1.1), encoded by ERR2221389.contigs.RAST.CDS.1360 or ERR2221389.contigs.RAST.CDS.1629. KEGG R01015; MetaNetX MNXR104918.
- Glyceraldehyde 3-phosphate + Nicotinamide adenine dinucleotide + hydrogenphosphate ⇌ 3-Phospho-D-glyceroyl phosphate + proton + Nicotinamide adenine dinucleotide - reduced in the cytoplasm. Glyceraldehyde-3-Phosphate Dehydrogenase (EC 1.2.1.12, 1.2.1.59), encoded by ERR2221389.contigs.RAST.CDS.1627. Rhea 10303; KEGG R01061; MetaNetX MNXR100040.
- 3-Phospho-D-glyceroyl phosphate + Water → 3-Phospho-D-glycerate + proton + hydrogenphosphate in the cytoplasm. Acylphosphatase (EC 3.6.1.7), encoded by ERR2221389.contigs.RAST.CDS.4670. KEGG R01515; MetaNetX MNXR95410.
- 3-Phospho-D-glycerate + ATP ⇌ 3-Phospho-D-glyceroyl phosphate + ADP in the cytoplasm. Phosphoglycerate Kinase (EC 2.7.2.3), encoded by ERR2221389.contigs.RAST.CDS.1628. Rhea 14804; KEGG R01512; MetaNetX MNXR102538.
- D-Glycerate 2-phosphate ⇌ 3-Phospho-D-glycerate in the cytoplasm. Phosphoglycerate Mutase (EC 5.4.2.1, 5.4.2.11, 5.4.2.12), encoded by ERR2221389.contigs.RAST.CDS.1631. Rhea 15904; KEGG R01518; MetaNetX MNXR102547.
- D-Fructose 1,6-bisphosphate + Water → D-Fructose 6-phosphate + hydrogenphosphate in the cytoplasm. Fructose-Bisphosphatase (EC 3.1.3.11), encoded by ERR2221389.contigs.RAST.CDS.3385. MetaNetX MNXR99465.
- beta-D-glucose 6-phosphate ⇌ D-Fructose 6-phosphate in the cytoplasm. beta-D-Glucose 6-phosphate ketol-isomerase (EC 5.3.1.9), encoded by ERR2221389.contigs.RAST.CDS.5376 or ERR2221389.contigs.RAST.CDS.3535. MetaNetX MNXR82946.
- ATP + D-Fructose 6-phosphate → ADP + D-Fructose 1,6-bisphosphate + proton in the cytoplasm. Phosphofructokinase (EC 2.7.1.11), encoded by ERR2221389.contigs.RAST.CDS.1669 or ERR2221389.contigs.RAST.CDS.4360 or ERR2221389.contigs.RAST.CDS.1374 or ERR2221389.contigs.RAST.CDS.1361 or ERR2221389.contigs.RAST.CDS.4543. MetaNetX MNXR102507.
- D-Glucose 6-phosphate ⇌ D-Fructose 6-phosphate in the cytoplasm. Glucose-6-Phosphate Isomerase (EC 5.3.1.9), encoded by ERR2221389.contigs.RAST.CDS.3535 or ERR2221389.contigs.RAST.CDS.5376. MetaNetX MNXR102535.
- beta D-glucose ⇌ D-glucose in the cytoplasm. aldose 1-epimerase (glucose), reversible (EC 5.1.3.3), encoded by ERR2221389.contigs.RAST.CDS.2361. MetaNetX MNXR93728.
- ATP + D-glucose → ADP + D-Glucose 6-phosphate + proton in the cytoplasm. Hexokinase (D-Glucose:ATP) (EC 2.7.1.1, 2.7.1.2), encoded by ERR2221389.contigs.RAST.CDS.2196 or ERR2221389.contigs.RAST.CDS.267. Rhea 17828; KEGG R00299; MetaNetX MNXR100612.
- D-Glucose 6-phosphate ⇌ beta-D-glucose 6-phosphate in the cytoplasm. alpha-D-Glucose 6-phosphate ketol-isomerase (EC 5.3.1.9), encoded by ERR2221389.contigs.RAST.CDS.3535 or ERR2221389.contigs.RAST.CDS.5376. MetaNetX MNXR69084.
- beta D-Glucose 1-phosphate ⇌ beta-D-glucose 6-phosphate in the cytoplasm. phosphoglucomutase (EC 5.4.2.2), encoded by ERR2221389.contigs.RAST.CDS.3231 or ERR2221389.contigs.RAST.CDS.1943. MetaNetX MNXR6562.
- ATP + D-Glucose 1-phosphate + proton → ADP alpha-D-glucoside(2-) + Diphosphate in the cytoplasm. glucose-1-phosphate adenylyltransferase (EC 2.7.7.27), encoded by (ERR2221389.contigs.RAST.CDS.3784 or ERR2221389.contigs.RAST.CDS.3783) and unknown gene. MetaNetX MNXR33815.
- ATP + beta D-glucose → ADP + beta-D-glucose 6-phosphate + proton in the cytoplasm. ATPD-glucose 6-phosphotransferase (EC 2.7.1.1), encoded by ERR2221389.contigs.RAST.CDS.2196 or ERR2221389.contigs.RAST.CDS.267. MetaNetX MNXR5673.
- S-Acetyldihydrolipoamide + Coenzyme A ⇌ Acetyl-CoA + dihydrolipoamide in the cytoplasm. pyruvate dehydrogenase (dihydrolipoamide) reversible (EC 2.3.1.12), encoded by ERR2221389.contigs.RAST.CDS.390. MetaNetX MNXR55828.
- dihydrolipoamide + Nicotinamide adenine dinucleotide → proton + lipoamide + Nicotinamide adenine dinucleotide - reduced in the cytoplasm. pyruvate dehydrogenase (dihydrolipoamide dehydrogenase) (EC 1.8.1.4), encoded by ERR2221389.contigs.RAST.CDS.2766 or ERR2221389.contigs.RAST.CDS.4437. MetaNetX MNXR55548.
- ATP + D-Tagatose 6-phosphate → ADP + proton + D-Tagatose 1,6-biphosphate in the cytoplasm. Phosphofructokinase (EC 2.7.1.11), encoded by (ERR2221389.contigs.RAST.CDS.5990 and unknown gene) or ERR2221389.contigs.RAST.CDS.4543 or ERR2221389.contigs.RAST.CDS.1361 or ERR2221389.contigs.RAST.CDS.1374 or ERR2221389.contigs.RAST.CDS.4360 or ERR2221389.contigs.RAST.CDS.1669. MetaNetX MNXR4173.
- D-Glyceraldehyde + Water + Nicotinamide adenine dinucleotide ⇌ D-glycerate + 2 proton + Nicotinamide adenine dinucleotide - reduced in the cytoplasm. D-Glyceraldehyde:NAD+ Oxidoreductase Ec:1.2.1.3, encoded by ERR2221389.contigs.RAST.CDS.2286 or ERR2221389.contigs.RAST.CDS.4339. MetaNetX MNXR2740.